Adenosylcobalamin biosynthesis in Pseudorhodoplanes sinuspersici

Class: Cofactor biosynthesis. Proteins placed by automatic annotation (unreviewed entries).

Sub-pathway: adenosylcobalamin from cob(II)yrinate a,c-diamide
Step 2 of 7: corrinoid adenosyltransferase (EC 2.5.1.17). Genes: CAK95_11915 (A0A1W6ZR27)
  2 cob(II)alamin + reduced [electron-transfer flavoprotein] + 2 ATP = 2 adenosylcob(III)alamin + 2 triphosphate + oxidized [electron-transfer flavoprotein] + 3 H(+) [RHEA:28671]
  2 cob(II)yrinate a,c diamide + reduced [electron-transfer flavoprotein] + 2 ATP = 2 adenosylcob(III)yrinate a,c-diamide + 2 triphosphate + oxidized [electron-transfer flavoprotein] + 3 H(+) [RHEA:11528]
